CTP biosynthesis via de novo pathway in Limoniibacter endophyticus

Class: Pyrimidine metabolism. Proteins placed by automatic annotation (unreviewed entries).

Sub-pathway: UDP from UMP (UMPK route)
Step 1 of 1: UMP kinase (EC 2.7.4.22). Genes: pyrH (GCM10010136_03090, A0A8J3DFR4)
  UMP + ATP = UDP + ADP [RHEA:24400]

Sub-pathway: CTP from UDP
Step 2 of 2: CTP synthase (glutamine hydrolyzing) (EC 6.3.4.2). Genes: pyrG (GCM10010136_01280, A0A8J3DDR4)
  UTP + L-glutamine + ATP + H2O = CTP + L-glutamate + ADP + phosphate + 2 H(+) [RHEA:26426]
  UTP + NH4(+) + ATP = CTP + ADP + phosphate + 2 H(+) [RHEA:16597]
  L-glutamine + H2O = L-glutamate + NH4(+) [RHEA:15889]
